Carbohydrate metabolism > nucleotide sugar biosynthesis > UDP-N-acetylglucosamine biosynthesis
Cucumis sativus, MapMan bin assignment (MapMan store resource 536)

Identifier: 3.13.9
Parent bin: Carbohydrate metabolism > nucleotide sugar biosynthesis
Child terms with annotated genes: Carbohydrate metabolism > nucleotide sugar biosynthesis > UDP-N-acetylglucosamine biosynthesis > de novo biosynthesis (4); Carbohydrate metabolism > nucleotide sugar biosynthesis > UDP-N-acetylglucosamine biosynthesis > salvage biosynthesis (2)

Carbohydrate metabolism > nucleotide sugar biosynthesis > UDP-N-acetylglucosamine biosynthesis > de novo biosynthesis (4):
csav3_1g038770 csav3_2g010560 csav3_6g052860 csav3_3g037280

Carbohydrate metabolism > nucleotide sugar biosynthesis > UDP-N-acetylglucosamine biosynthesis > salvage biosynthesis (2):
csav3_4g007480, csav3_4g032170
